TCA cycle in Candidatus Tremblaya princeps PCIT

Genome GCA_000219195.1 (Betaproteobacteria); 2 of 16 orthologous groups present.

- LeuB, Isocitrate dehydrogenase (COG0473; EC 1.1.1.42): TPPCIT_003 (AEI75083.1, 355 aa)
- Mdh, Malate dehydrogenase (COG0039; EC 1.1.1.37): TPPCIT_149 (AEI75201.1, 324 aa)
Not found in this genome: GltA (COG0372), AcnA (COG1048), AcnB (COG1049), Icd (COG0538), IcdM (COG2838), SucA (COG0567), SucD (COG0074), SucC (COG0045), SdhA (COG1053), SdhB/FrdB (COG0479), TtdA (COG1951), FumA (COG1838), FumC (COG0114), AllD (COG2055)
